Protein homeostasis > ubiquitin-proteasome system > membrane-associated protein degradation > ER-associated protein degradation (ERAD) > substrate processing
Carpinus fangiana, MapMan bin assignment (PLAZA 5.0)

Identifier: 19.2.4.2.3
Parent bin: Protein homeostasis > ubiquitin-proteasome system > membrane-associated protein degradation > ER-associated protein degradation (ERAD)
Child terms with annotated genes: Protein homeostasis > ubiquitin-proteasome system > membrane-associated protein degradation > ER-associated protein degradation (ERAD) > substrate processing > E4 multiubiquitination enzyme (UFD2) (1); Protein homeostasis > ubiquitin-proteasome system > membrane-associated protein degradation > ER-associated protein degradation (ERAD) > substrate processing > ubiquitin-binding adaptor (UFD3) (2); Protein homeostasis > ubiquitin-proteasome system > membrane-associated protein degradation > ER-associated protein degradation (ERAD) > substrate processing > deubiquinating protease (OTU1) (1); Protein homeostasis > ubiquitin-proteasome system > membrane-associated protein degradation > ER-associated protein degradation (ERAD) > substrate processing > deglycosylating peptide:N-glycanase (PNG1) (2)

Protein homeostasis > ubiquitin-proteasome system > membrane-associated protein degradation > ER-associated protein degradation (ERAD) > substrate processing > E4 multiubiquitination enzyme (UFD2) (1):
- Cfa007620

Protein homeostasis > ubiquitin-proteasome system > membrane-associated protein degradation > ER-associated protein degradation (ERAD) > substrate processing > ubiquitin-binding adaptor (UFD3) (2):
Cfa004975 Cfa023312

Protein homeostasis > ubiquitin-proteasome system > membrane-associated protein degradation > ER-associated protein degradation (ERAD) > substrate processing > deubiquinating protease (OTU1) (1):
- Cfa009447

Protein homeostasis > ubiquitin-proteasome system > membrane-associated protein degradation > ER-associated protein degradation (ERAD) > substrate processing > deglycosylating peptide:N-glycanase (PNG1) (2):
- Cfa006446
- Cfa027061
